Gut microbiome atlas model msp_0724: Starch and sucrose metabolism
Organism: unclassified Sutterellaceae (metagenomic species pangenome msp_0724)
7 reactions.
The model file names no subsystems; reactions are grouped by the subsystem or pathway that their identifiers have in BiGG, VMH, KEGG or MetaCyc, so a group may be only a fragment of its pathway.

1. beta-D-Glucoside glucohydrolase, EC 3.2.1.21
   H2O + CELB => 2 beta-D-Glucose  (cytosol)

2. 1,4-beta-D-Glucan glucohydrolase, EC 3.2.1.74, 3.2.1.21
   H2O + CELB => 2 D-Glucose  (cytosol)

3. ATP:alpha-D-glucose-1-phosphate adenyltransferase, EC 2.7.7.27
   ATP + Glucose-1-phosphate <=> PPi + ADPglucose  (cytosol)

4. UDP-D-glucuronate carboxy-lyase, EC 4.1.1.35
   H+ + UDPglucuronate <=> CO2 + UDP-xylose  (cytosol)

5. Sucrose 6-phosphate fructohydrolase, EC 3.2.1.26
   H2O + 6-Phosphosucrose => D-glucose-6-phosphate + D-Fructose  (cytosol)

6. D-Glucoside glucohydrolase, EC 3.2.1.21
   H2O + D-Glucoside => D-Glucose + ROH  (cytosol)

7. rxn11965, EC 2.7.1.69
   H+ + TRHL + Protein N-pros-phosphohistidine => Trehalose 6-phosphate + Protein histidine  (cytosol)